Pyrimidine biosynthesis in Spartinivicinus ruber S2-4-1H

Genome GCF_011009015.1 (Gammaproteobacteria); 10 of 10 orthologous groups present.

- PyrB, Asparta (COG0540; Hte carbamoyltransferase, catalytic subunit): G4Y78_RS22750 (WP_230425638.1, 319 aa)
- PyrC, Dihydroorotase (COG0418; EC 3.5.2.3): G4Y78_RS10310 (WP_163832944.1, 347 aa)
  (S)-dihydroorotate + H2O = N-carbamoyl-L-aspartate + H(+)
- AllB, Dihydroorotase (COG0044; EC 3.5.2.3): G4Y78_RS23025 (WP_163835232.1, 480 aa)
  (S)-dihydroorotate + H2O = N-carbamoyl-L-aspartate + H(+)
- PyrD, Dihydroorotate dehydrogenase (COG0167; EC 1.3.5.2): G4Y78_RS11690 (WP_163833193.1, 341 aa), G4Y78_RS23035 (WP_163835234.1, 427 aa)
  (S)-dihydroorotate + a quinone = orotate + a quinol
- PyrE, Orotate phosphoribosyltransferase (COG0461; EC 2.4.2.10): G4Y78_RS02195 (WP_163831226.1, 215 aa)
  orotidine 5'-phosphate + diphosphate = orotate + 5-phospho-alpha-D-ribose 1-diphosphate
- PyrF, Orotidine-5'-phosphate decarboxylase (COG0284; EC 4.1.1.23): G4Y78_RS14120 (WP_163833629.1, 270 aa)
  orotidine 5'-phosphate + H(+) = UMP + CO2
- Adk, Adenylate kinase (COG0563; EC 2.7.4.3): G4Y78_RS21970 (WP_163835035.1, 215 aa), G4Y78_RS30940 (WP_230425695.1, 52 aa)
  AMP + ATP = 2 ADP
- PyrH, Uridylate kinase (COG0528; EC 2.7.4.22): G4Y78_RS21815 (WP_163835005.1, 244 aa)
  UMP + ATP = UDP + ADP
- Ndk, Nucleoside diphosphate kinase (COG0105; EC 2.7.4.6): G4Y78_RS22350 (WP_163835109.1, 143 aa)
  (1) a ribonucleoside 5'-diphosphate + ATP = a ribonucleoside 5'-triphosphate + ADP. (2) a 2'-deoxyribonucleoside 5'-diphosphate + ATP = a 2'-deoxyribonucleoside 5'-triphosphate + ADP
- PyrG, CTP synthase (UTP-ammonia lyase) (COG0504; EC 6.3.4.2): G4Y78_RS21730 (WP_163834991.1, 542 aa)
  UTP + L-glutamine + ATP + H2O = CTP + L-glutamate + ADP + phosphate + 2 H(+)
